Pathway: Pantothenate and CoA biosynthesis - Bombus vancouverensis nearcticus
KEGG pathway bvan00770
Organism: Bombus vancouverensis nearcticus (Eukaryotes > Animals > Insects > Hymenoptera)
Derived from the reference map by orthology, which does not show that the pathway is active here.
Class: Metabolism > Metabolism of cofactors and vitamins

Coenzyme A biosynthesis, pantothenate => CoA (module M00120, complete in this genome):
Step 1: Pantothenate => D-4'-Phosphopantothenate. ATP + Pantothenate <=> ADP + D-4'-Phosphopantothenate (R03018, EC 2.7.1.33). Catalysed by type II pantothenate kinase: fbl (117166398).
Step 2: D-4'-Phosphopantothenate => (R)-4'-Phosphopantothenoyl-L-cysteine. ATP + D-4'-Phosphopantothenate + L-Cysteine <=> AMP + Diphosphate + (R)-4'-Phosphopantothenoyl-L-cysteine (R04230, EC 6.3.2.51). Catalysed by phosphopantothenate---cysteine ligase (ATP): Ppcs (117156768).
Step 3: (R)-4'-Phosphopantothenoyl-L-cysteine => Pantetheine 4'-phosphate. (R)-4'-Phosphopantothenoyl-L-cysteine <=> Pantetheine 4'-phosphate + CO2 (R03269, EC 4.1.1.36). Catalysed by phosphopantothenoylcysteine decarboxylase: Ppcdc (117158797).
Step 4: Pantetheine 4'-phosphate <=> Dephospho-CoA. ATP + Pantetheine 4'-phosphate <=> Diphosphate + Dephospho-CoA (R03035, EC 2.7.7.3). Catalysed by phosphopantetheine adenylyltransferase / dephospho-CoA kinase: Ppat-Dpck (117158706).
Step 5: Dephospho-CoA => CoA. ATP + Dephospho-CoA <=> ADP + CoA (R00130, EC 2.7.1.24). Catalysed by phosphopantetheine adenylyltransferase / dephospho-CoA kinase: Ppat-Dpck.

Pyrimidine degradation, uracil => beta-alanine, thymine => 3-aminoisobutanoate (module M00046, complete in this genome):
Step 1: Uracil <=> 5,6-Dihydrouracil. 5,6-Dihydrouracil + NADP+ <=> Uracil + NADPH + H+ (R00978, EC 1.3.1.2). Catalysed by dihydropyrimidine dehydrogenase (NADP+): su(r) (117158485).
Step 2: 5,6-Dihydrouracil => 3-Ureidopropionate. 5,6-Dihydrouracil + H2O <=> 3-Ureidopropionate (R02269, EC 3.5.2.2). Catalysed by dihydropyrimidinase: CRMP (117157684).
Step 3: 3-Ureidopropionate => beta-Alanine. 3-Ureidopropionate + H2O <=> beta-Alanine + CO2 + Ammonia (R00905, EC 3.5.1.6). Catalysed by beta-ureidopropionase: pyd3 (117161095).
Step 4: New starting compound: Thymine => (R)-5,6-Dihydrothymine. (R)-5,6-Dihydrothymine + NADP+ <=> Thymine + NADPH + H+ (R01415, EC 1.3.1.2). Catalysed by dihydropyrimidine dehydrogenase (NADP+): su(r).
Step 5: (R)-5,6-Dihydrothymine => (R)-3-Ureidoisobutyrate. (R)-5,6-Dihydrothymine + H2O <=> (R)-3-Ureidoisobutyrate (R03055, EC 3.5.2.2). Catalysed by dihydropyrimidinase: CRMP.
Step 6: (R)-3-Ureidoisobutyrate => (R)-3-Amino-2-methylpropanoate. (R)-3-Ureidoisobutyrate + H2O <=> (R)-3-Amino-2-methylpropanoate + CO2 + Ammonia (R04666, EC 3.5.1.6). Catalysed by beta-ureidopropionase: pyd3.

Further reactions:
* L-Valine <=> 3-Methyl-2-oxobutanoic acid. L-Valine + 2-Oxoglutarate <=> 3-Methyl-2-oxobutanoic acid + L-Glutamate (R01214, EC 2.6.1.42). Catalysed by branched-chain amino acid aminotransferase: Bcat (117160093).
* L-Aspartate => beta-Alanine. L-Aspartate <=> beta-Alanine + CO2 (R00489, EC 4.1.1.11). Catalysed by sulfinoalanine decarboxylase / aspartate 1-decarboxylase: 117156943, black (117161187), 117166194.
* 3-Aminopropanal => beta-Alanine. 3-Aminopropanal + NAD+ + H2O <=> beta-Alanine + NADH + H+ (R00904, EC 1.2.1.3). Catalysed by aldehyde dehydrogenase (NAD+): 117161329, Aldh (117161878).
* CoA + Apo-[acyl-carrier protein] => Acyl-carrier protein + Adenosine 3',5'-bisphosphate. CoA + Apo-[acyl-carrier protein] <=> Adenosine 3',5'-bisphosphate + Acyl-carrier protein (R01625, EC 2.7.8.-). Catalysed by 4'-phosphopantetheinyl transferase: 117158922.
* Pantetheine => Pantetheine 4'-phosphate. ATP + Pantetheine <=> ADP + Pantetheine 4'-phosphate (R02971, EC 2.7.1.33). Catalysed by type II pantothenate kinase: fbl.
* N-((R)-Pantothenoyl)-L-cysteine => (R)-4'-Phosphopantothenoyl-L-cysteine. ATP + N-((R)-Pantothenoyl)-L-cysteine <=> ADP + (R)-4'-Phosphopantothenoyl-L-cysteine (R04391, EC 2.7.1.33). Catalysed by type II pantothenate kinase: fbl.

Compounds on the reference map, across all species:
CoA; Pyruvate; L-Aspartate; Adenosine 3',5'-bisphosphate; L-Cysteine; beta-Alanine; Uracil; 3-Methyl-2-oxobutanoic acid; L-Valine; Acyl-carrier protein; 5,6-Dihydrouracil; (R)-Pantoate; Spermine; Pantetheine; Pantothenate; Dephospho-CoA; 2-Dehydropantoate; (R)-4-Dehydropantoate; (R)-3,3-Dimethylmalate; Pantetheine 4'-phosphate; 3-Ureidopropionate; D-4'-Phosphopantothenate; Apo-[acyl-carrier protein]; N-((R)-Pantothenoyl)-L-cysteine; (R)-2,3-Dihydroxy-3-methylbutanoate; (R)-4'-Phosphopantothenoyl-L-cysteine; 3-Aminopropanal; Pantothenol; (S)-2-Acetolactate; (R)-4-Phosphopantoate

Modules complete in this genome:
* Pyrimidine degradation, uracil => beta-alanine, thymine => 3-aminoisobutanoate (M00046)
* Coenzyme A biosynthesis, pantothenate => CoA (M00120)

Related pathways:
* Glycolysis / Gluconeogenesis; Pyrimidine metabolism; Alanine, aspartate and glutamate metabolism; Cysteine and methionine metabolism; Arginine and proline metabolism; beta-Alanine metabolism; Propanoate metabolism
